Protein neddylation in Ostreococcus tauri

Class: Protein modification. Proteins placed by automatic annotation (unreviewed entries).

Other members. Genes: OT_ostta01g00750 (Q01H08), OT_ostta03g05020 (A0A090M597)
